Organism: Tripterygium wilfordii
Source: MapMan bin assignment (PLAZA 5.0)

Genes assigned to this bin (3):
- TWI56G0043
- TWI59G0076
- TWI12G0821

MapMan bin: Protein homeostasis > ubiquitin-proteasome system > ubiquitin-fold protein deconjugation > SUMO deconjugation > protease (SPF)
Identifier: 19.2.3.2.2
Parent bin: Protein homeostasis > ubiquitin-proteasome system > ubiquitin-fold protein deconjugation > SUMO deconjugation
